EMBL GEMs Candidimonas bauzanensis CGMCC 1 10190: Membrane bioenergetics
Organism: Candidimonas bauzanensis CGMCC 1 10190
3 reactions and 2 genes.
The model file names no subsystems; reactions are grouped by the subsystem or pathway that their identifiers have in BiGG, VMH, KEGG or MetaCyc, so a group may be only a fragment of its pathway.

reaction | equation | compartment | EC | gene rule | PMID
FMNRy: FMN reductase  NADPH dependent | FMN + H+ + Nicotinamide adenine dinucleotide phosphate - reduced → Nicotinamide adenine dinucleotide phosphate + Flavin mononucleotide reduced | cytosol | - | WP_073103888.1 | -
CYTB_B3: Menauinol oxidase  72 protons | 4 H+ [cytosol] + 0.5 O2 [cytosol] + Menaquinol 7 [cytosol] → H2O [cytosol] + 4 H+ [extracellular space] + Menaquinone 7 [cytosol] | several | - | - | -
NADH4: NADH dehydrogenase  Menaquinone 7  no proton | H+ + Nicotinamide adenine dinucleotide - reduced + Menaquinone 7 → Nicotinamide adenine dinucleotide + Menaquinol 7 | cytosol | - | WP_073103319.1 | -

Genes: WP_073103888.1, WP_073103319.1